A KEGG organism pathway
Organism: Streptomyces cyanogenus (Prokaryotes > Bacteria > Actinomycetota > Streptomyces)
The steps and any description are KEGG's general ones. This genome's genes are matched to them by orthology.

## Genes
  ykoV1 (S1361_01790): putative DNA repair protein YkoV [K10979]
  ykoV2 (S1361_26265): putative DNA repair protein YkoV [K10979]
  S1361_02895: Putative DNA ligase-like protein [K01971; EC 6.5.1.1]
  S1361_26260: Putative DNA ligase-like protein [K01971; EC 6.5.1.1]
  S1361_32365: Putative DNA ligase-like protein [K01971; EC 6.5.1.1]

Name of this pathway: Non-homologous end-joining - Streptomyces cyanogenus
KEGG pathway scyg03450
Class: Genetic Information Processing > Replication and repair
